One subsystem of cokagem C.okamuranus carotenoid curated, a genome-scale metabolic model of Cladosiphon okamuranus: 3 reactions and 4 genes.

1. ribulose-5-phosphate 3-epimerase
   D-ribulose 5-phosphate ⇌ D-xylulose 5-phosphate  (cytosol)
   Genes: (g15309.t1) or (g9740.t1)

2. transketolase
   D-glyceraldehyde 3-phosphate + D-sedoheptulose 7-phosphate ⇌ D-xylulose 5-phosphate + D-ribose 5-phosphate  (cytosol)
   Genes: (g7003.t1) or (g4508.t1)

3. transketolase
   D-erythrose 4-phosphate + D-xylulose 5-phosphate ⇌ D-glyceraldehyde 3-phosphate + β-D-fructofuranose 6-phosphate  (cytosol)
   Genes: (g7003.t1) or (g4508.t1)

Subsystem: pentose phosphate pathway (partial)